Adenosylcobalamin biosynthesis in Roseococcus suduntuyensis

Class: Cofactor biosynthesis. Proteins placed by automatic annotation (unreviewed entries).

Sub-pathway: cob(II)yrinate a,c-diamide from sirohydrochlorin (anaerobic route)
Step 6 of 10: cobalt-precorrin-5B (C(1))-methyltransferase (EC 2.1.1.195). Genes: cbiD (GGQ83_003213, A0A840AGR6)
  Co-precorrin-5B + S-adenosyl-L-methionine = Co-precorrin-6A + S-adenosyl-L-homocysteine [RHEA:26285]
Step 10 of 10: cobyrinate a,c-diamide synthase (glutamine-hydrolyzing) (EC 6.3.5.11). Genes: cbiA (GGQ83_003215, A0A840AI58)
  cob(II)yrinate + 2 L-glutamine + 2 ATP + 2 H2O = cob(II)yrinate a,c diamide + 2 L-glutamate + 2 ADP + 2 phosphate + 2 H(+) [RHEA:26289]

Sub-pathway: adenosylcobalamin from cob(II)yrinate a,c-diamide
Step 2 of 7: corrinoid adenosyltransferase (EC 2.5.1.17). Genes: GGQ83_000216 (A0A840A9G2)
  2 cob(II)yrinate a,c diamide + reduced [electron-transfer flavoprotein] + 2 ATP = 2 adenosylcob(III)yrinate a,c-diamide + 2 triphosphate + oxidized [electron-transfer flavoprotein] + 3 H(+) [RHEA:11528]
  2 cob(II)alamin + reduced [electron-transfer flavoprotein] + 2 ATP = 2 adenosylcob(III)alamin + 2 triphosphate + oxidized [electron-transfer flavoprotein] + 3 H(+) [RHEA:28671]
Step 2 of 7: corrinoid adenosyltransferase (EC 2.5.1.17). Genes: GGQ83_003200 (A0A840AGX7)
  2 cob(II)alamin + reduced [electron-transfer flavoprotein] + 2 ATP = 2 adenosylcob(III)alamin + 2 triphosphate + oxidized [electron-transfer flavoprotein] + 3 H(+) [RHEA:28671]
  2 cob(II)yrinate a,c diamide + reduced [electron-transfer flavoprotein] + 2 ATP = 2 adenosylcob(III)yrinate a,c-diamide + 2 triphosphate + oxidized [electron-transfer flavoprotein] + 3 H(+) [RHEA:11528]
Step 5 of 7: adenosylcobinamide-phosphate guanylyltransferase (EC 2.7.7.62); adenosylcobinamide kinase (EC 2.7.1.156). Genes: GGQ83_003201 (A0A840AF47)
  adenosylcob(III)inamide phosphate + GTP + H(+) = adenosylcob(III)inamide-GDP + diphosphate [RHEA:22712]
  adenosylcob(III)inamide + GTP = adenosylcob(III)inamide phosphate + GDP + H(+) [RHEA:15765]
  adenosylcob(III)inamide + ATP = adenosylcob(III)inamide phosphate + ADP + H(+) [RHEA:15769]
Step 7 of 7: adenosylcobinamide-GDP ribazoletransferase (EC 2.7.8.26). Genes: cobS (GGQ83_003217, A0A840AFC2)
  alpha-ribazole + adenosylcob(III)inamide-GDP = adenosylcob(III)alamin + GMP + H(+) [RHEA:16049]
  alpha-ribazole 5'-phosphate + adenosylcob(III)inamide-GDP = adenosylcob(III)alamin 5'-phosphate + GMP + H(+) [RHEA:23560]

Not placed at a step:
Member: threonine-phosphate decarboxylase (EC 4.1.1.81). Genes: GGQ83_003197 (A0A840AFA2)
  O-phospho-L-threonine + H(+) = (R)-1-aminopropan-2-yl phosphate + CO2 [RHEA:11492]
Other members. Genes: cobD (GGQ83_003198, A0A840ACR4), GGQ83_003208 (A0A840ACS8), cobQ (GGQ83_003199, A0A840ADQ2), GGQ83_003209 (A0A840ADR0), GGQ83_003207 (A0A840AFB1), GGQ83_003212 (A0A840AFS2), GGQ83_003206 (A0A840AGS2), GGQ83_003210 (A0A840AGY7)
